ADP-L-glycero-beta-D-manno-heptose biosynthesis in Sediminicurvatus halobius

Class: Nucleotide-sugar biosynthesis. Proteins placed by automatic annotation (unreviewed entries).

Sub-pathway: ADP-L-glycero-beta-D-manno-heptose from D-glycero-beta-D-manno-heptose 7-phosphate
Step 1 of 4: D-glycero-beta-D-manno-heptose-7-phosphate kinase (EC 2.7.1.167); D-glycero-beta-D-manno-heptose 1-phosphate adenylyltransferase (EC 2.7.7.70). Genes: hldE (DEM34_03620, A0A2U2N744)
  D-glycero-beta-D-manno-heptose 7-phosphate + ATP = D-glycero-beta-D-manno-heptose 1,7-bisphosphate + ADP + H(+) [RHEA:27473]
  D-glycero-beta-D-manno-heptose 1-phosphate + ATP + H(+) = ADP-D-glycero-beta-D-manno-heptose + diphosphate [RHEA:27465]
